Nucleotide Metabolism in Raineyella antarctica LZ 22
Subsystem of EMBL GEMs Raineyella antarctica LZ 22, a genome-scale metabolic model of Raineyella antarctica LZ 22. It holds 3 reactions and 3 genes.
The model file names no subsystems; reactions are grouped by the subsystem or pathway that their identifiers have in BiGG, VMH, KEGG or MetaCyc, so a group may be only a fragment of its pathway.

reaction | equation | compartment | EC | gene rule | PMID
ADK2: Adenylate kinase (Inorganic triphosphate) | AMP + Inorganic triphosphate <=> ADP + Diphosphate | cytosol | 2.7.4.3 | WP_092613376.1 | -
CTPS1: CTP synthase  NH3 | ATP + Ammonium + UTP => ADP + CTP + 2 H+ + Phosphate | cytosol | 6.3.4.2 | WP_092609172.1 | -
MCSNAH: 5-Methylcytosine aminohydrolase | H+ + H2O + 5-Methylcytosine <=> Ammonium + Thymine | cytosol | 3.5.4.1 | WP_092607482.1 | -